# Coenzyme metabolism > phylloquinone biosynthesis > salvage phytyl-diphosphate biosynthesis > phytyl-phosphate kinase (VTE6)

Organism: Lupinus albus
Source: MapMan bin assignment (PLAZA 5.0)

Genes assigned to this bin (1):
- Lalb_Chr20g0109131

Identifier: 7.14.1.1
Parent bin: Coenzyme metabolism > phylloquinone biosynthesis > salvage phytyl-diphosphate biosynthesis
